KEGG_PEROXIN-16
Populus trichocarpa, PlantGSEA

peroxin-16

Genes (2):
Potri.002G152300, Potri.014G078300
